# A6K0Q8
Organism: Rattus norvegicus (translated from human by orthology)
Evidence: text mining, prediction, high-throughput screens or automatic expansion of pathway diagrams; not curated as such by hand
Identifier: A6K0Q8

Text-mined or predicted regulation:
1. Transcription factors without a cited paper, each regulates transcription of A6K0Q8: A0A8I5ZMQ8 [PAZAR, DoRothEA confidence D]; Kmt2a [ReMap, DoRothEA confidence D]; Suz12 [ENCODE-proximal]